# Cyanoamino acid metabolism - Elizabethkingia bruuniana
KEGG pathway egm00460
Organism: Elizabethkingia bruuniana (Prokaryotes > Bacteria > Bacteroidota > Elizabethkingia)
Projected from a reference pathway through KEGG orthologs, so not all of it need apply to this organism.
Class: Metabolism > Metabolism of other amino acids

Reactions:
- L-Asparagine => L-Aspartate. L-Asparagine + H2O <=> L-Aspartate + Ammonia (R00485, EC 3.5.1.1). Catalysed by L-asparaginase: AYC65_01115; L-asparaginase / beta-aspartyl-peptidase: AYC65_03275.
- 3-Cyano-L-alanine => gamma-Glutamyl-beta-cyanoalanine. 3-Cyano-L-alanine + L-Glutamate <=> gamma-Glutamyl-beta-cyanoalanine + H2O (R03970, EC 2.3.2.2). Catalysed by gamma-glutamyltranspeptidase / glutathione hydrolase: AYC65_10415.
- 3-Aminopropiononitrile => gamma-Glutamyl-beta-aminopropiononitrile. 3-Aminopropiononitrile + L-Glutamate <=> gamma-Glutamyl-beta-aminopropiononitrile + H2O (R03971, EC 2.3.2.2). Catalysed by gamma-glutamyltranspeptidase / glutathione hydrolase: AYC65_10415.
- Dhurrin => (S)-4-Hydroxymandelonitrile. Dhurrin + H2O <=> (S)-4-Hydroxymandelonitrile + beta-D-Glucose (R10035, EC 3.2.1.21). Catalysed by beta-glucosidase: AYC65_11630, AYC65_01215, AYC65_03640, AYC65_00515; beta-glucosidase: AYC65_03735.
- Glycine <=> L-Serine. 5,10-Methylenetetrahydrofolate + Glycine + H2O <=> Tetrahydrofolate + L-Serine (R00945, EC 2.1.2.1). Catalysed by glycine hydroxymethyltransferase: glyA (AYC65_00775).
- Prunasin => Mandelonitrile. Prunasin + H2O <=> Mandelonitrile + D-Glucose (R02558, EC 3.2.1.21). Catalysed by beta-glucosidase: AYC65_11630, AYC65_01215, AYC65_03640, AYC65_00515; beta-glucosidase: AYC65_03735.
- Amygdalin => Prunasin. Prunasin + D-Glucose <=> Amygdalin + H2O (R02985, EC 3.2.1.21). Catalysed by beta-glucosidase: AYC65_11630, AYC65_01215, AYC65_03640, AYC65_00515; beta-glucosidase: AYC65_03735.
- Lotaustralin => (2R)-2-Hydroxy-2-methylbutanenitrile. Lotaustralin + H2O <=> (2R)-2-Hydroxy-2-methylbutanenitrile + beta-D-Glucose (R10039, EC 3.2.1.21). Catalysed by beta-glucosidase: AYC65_11630, AYC65_01215, AYC65_03640, AYC65_00515; beta-glucosidase: AYC65_03735.
- Linamarin => Acetone cyanohydrin. Linamarin + H2O <=> Acetone cyanohydrin + beta-D-Glucose (R10040, EC 3.2.1.21). Catalysed by beta-glucosidase: AYC65_11630, AYC65_01215, AYC65_03640, AYC65_00515; beta-glucosidase: AYC65_03735.
